Protein homeostasis > proteolysis > cysteine-type peptidase activities > C50-class protease separase (AESP)
Selaginella moellendorffii, MapMan bin assignment (PLAZA 5.0)

Identifier: 19.4.1.6
Parent bin: Protein homeostasis > proteolysis > cysteine-type peptidase activities

Genes assigned to this bin (1):
- SMO356G0583
